One subsystem of AGORA2 Bacteroides coprophilus DSM 18228, a genome-scale metabolic model of Bacteroides coprophilus DSM 18228, version 2.01: 17 reactions and 9 genes.

reaction | equation | compartment | EC | gene rule | PMID
8-amino-7-oxononanoate synthase | L-alanine + H+ + Pimeloyl-CoA <=> 8-Amino-7-oxononanoate + CO2 + CoA | cytosol | 2.3.1.47 | - | -
adenosylmethionine-8-amino-7-oxononanoate transaminase | 8-Amino-7-oxononanoate + S-Adenosyl-L-methionine <=> S-Adenosyl-4-methylthio-2-oxobutanoate + 7,8-Diaminononanoate | cytosol | 2.6.1.62 | 547042.5.1814.peg | -
dethiobiotin synthase | ATP + CO2 + 7,8-Diaminononanoate => ADP + Dethiobiotin + 3 H+ + phosphate | cytosol | 6.3.3.3 | 547042.5.1818.peg | -
Biotin synthase | S-Adenosyl-L-methionine + Dethiobiotin + Sulfur => Biotin + 5-Deoxyadenosine + H+ + L-methionine | cytosol | 2.8.1.6 | 547042.5.1813.peg | -
8-amino-7-oxononanoate synthase (pimeloyl-ACP) | L-alanine + H+ + Pimeloyl-ACP <=> 8-Amino-7-oxononanoate + acyl carrier protein + CO2 | cytosol | 2.3.1.47 | 547042.5.peg.1415 or 547042.5.peg.1815 | -
biotin-[acetyl-CoA-carboxylase] ligase, irreversible | Biotinyl-5-AMP + Diphosphate => ATP + Biotin + H+ | cytosol | 6.2.1.11, 6.3.4.9, 6.3.4.10, 6.3.4.11, 6.3.4.15 | 547042.5.peg.1999 | -
biotin-carboxyl-carrier-protein:carbon-dioxide ligase (ADP-forming) | Holocarboxylase (biotin covalent bound to Lys residue of apoC) + ATP + Bicarbonate => ADP + Carboxybiotin-carboxyl-carrier protein + H+ + phosphate | cytosol | - | 547042.5.peg.1999 and 547042.5.peg.2421 and 547042.5.peg.2422 | -
Malonyl-CoA methyltransferase BioC | S-Adenosyl-L-methionine + Malonyl-CoA => S-Adenosyl-L-homocysteine + Malonyl-CoA methyl ester | cytosol | 2.1.1.197 | - | -
Malonyl-CoA condensation catalyzed by FabH | H+ + Malonyl-[acyl-carrier protein] + Malonyl-CoA methyl ester => 3-ketoglutaryl-ACP methyl ester + CO2 + CoA | cytosol | - | - | -
3-ketoacyl-ACP-reductase (FabG) | 3-ketoglutaryl-ACP methyl ester + H+ + NADPH => 3-hydroxyglutaryl-ACP methyl ester + NADP+ | cytosol | - | - | -
3-hydroxyacyl-ACP-dehydratase (FabZ) | 3-hydroxyglutaryl-ACP methyl ester => Enoylglutaryl-ACP methyl ester + H2O | cytosol | - | - | -
Enoyl-ACP-reductase (FabI) | Enoylglutaryl-ACP methyl ester + H+ + NADPH => Glutaryl-ACP methyl ester + NADP+ | cytosol | - | - | -
Glutaryl-ACP condensation catalyzed by FabB or FabF | Glutaryl-ACP methyl ester + H+ + Malonyl-[acyl-carrier protein] => 3-ketopimeloyl-ACP methyl ester + acyl carrier protein + CO2 | cytosol | - | - | -
3-ketoacyl-ACP-reductase (FabG) | 3-ketopimeloyl-ACP methyl ester + H+ + NADPH => 3-hydroxypimeloyl-ACP methyl ester + NADP+ | cytosol | - | - | -
3-hydroxyacyl-ACP-dehydratase (FabZ) | 3-hydroxypimeloyl-ACP methyl ester => Enoylpimeloyl-ACP methyl ester + H2O | cytosol | - | - | -
Enoyl-ACP-reductase (FabI) | Enoylpimeloyl-ACP methyl ester + H+ + NADPH => NADP+ + Pimeloyl-ACP methyl ester | cytosol | - | - | -
Cleavage of ester from pimeloyl-ACP methyl ester (BioH) | H2O + Pimeloyl-ACP methyl ester => H+ + methanol + Pimeloyl-ACP | cytosol | 3.1.1.85 | 547042.5.1816_8.peg | -

Subsystem: Biotin metabolism